A KEGG organism pathway
Organism: Coxiella burnetii RSA 331 (Prokaryotes > Bacteria > other Gammaproteobacteria > Coxiella)
The steps and any description are KEGG's general ones. This genome's genes are matched to them by orthology.

Reaction sequence 1
1) UDP => dUDP. dUDP + Thioredoxin disulfide + H2O <=> Thioredoxin + UDP (R02018, EC 1.17.4.1). Catalysed by ribonucleoside-diphosphate reductase alpha chain: COXBURSA331_A1736; ribonucleoside-diphosphate reductase beta chain: COXBURSA331_A1737.
2) dUDP <=> dUTP. ATP + dUDP <=> ADP + dUTP (R02331, EC 2.7.4.6). Catalysed by nucleoside-diphosphate kinase: ndk (COXBURSA331_A1402).
3) dUTP => dUMP. dUTP + H2O <=> dUMP + Diphosphate (R02100, EC 3.6.1.23). Catalysed by dUTP diphosphatase: dut (COXBURSA331_A0398).
4) dUMP => dTMP. dUMP + 5,10-Methylenetetrahydrofolate <=> Dihydrofolate + dTMP (R02101, EC 2.1.1.45). Catalysed by thymidylate synthase: thyA (COXBURSA331_A1731).
5) dTMP => dTDP. ATP + dTMP <=> ADP + dTDP (R02094, EC 2.7.4.9). Catalysed by dTMP kinase: tmk (COXBURSA331_A0608).
6) dTDP <=> dTTP. ATP + dTDP <=> ADP + dTTP (R02093, EC 2.7.4.6). Catalysed by nucleoside-diphosphate kinase: ndk.

Reaction sequence 2
1) UMP <=> UDP. ATP + UMP <=> ADP + UDP (R00158, EC 2.7.4.22). Catalysed by uridylate kinase: pyrH (COXBURSA331_A1543).
2) UDP <=> UTP. ATP + UDP <=> ADP + UTP (R00156, EC 2.7.4.6). Catalysed by nucleoside-diphosphate kinase: ndk.
3) UTP => CTP. ATP + UTP + Ammonia <=> ADP + Orthophosphate + CTP (R00571, EC 6.3.4.2). Catalysed by CTP synthase: pyrG (COXBURSA331_A1872). Alternatively: ATP + UTP + L-Glutamine + H2O <=> ADP + Orthophosphate + CTP + L-Glutamate (R00573, EC 6.3.4.2). Catalysed by CTP synthase: pyrG.
4) CTP <=> CDP. ATP + CDP <=> ADP + CTP (R00570, EC 2.7.4.6). Catalysed by nucleoside-diphosphate kinase: ndk.

Reaction sequence 3
1) ADP => dADP. dADP + Thioredoxin disulfide + H2O <=> Thioredoxin + ADP (R02017, EC 1.17.4.1). Catalysed by ribonucleoside-diphosphate reductase alpha chain: COXBURSA331_A1736; ribonucleoside-diphosphate reductase beta chain: COXBURSA331_A1737.
2) dADP => dATP. ATP + dADP <=> ADP + dATP (R01137, EC 2.7.4.6). Catalysed by nucleoside-diphosphate kinase: ndk.
3) New starting compound: GDP => dGDP. dGDP + Thioredoxin disulfide + H2O <=> GDP + Thioredoxin (R02019, EC 1.17.4.1). Catalysed by ribonucleoside-diphosphate reductase alpha chain: COXBURSA331_A1736; ribonucleoside-diphosphate reductase beta chain: COXBURSA331_A1737.
4) dGDP => dGTP. ATP + dGDP <=> ADP + dGTP (R01857, EC 2.7.4.6). Catalysed by nucleoside-diphosphate kinase: ndk.
5) New starting compound: CDP => dCDP. dCDP + Thioredoxin disulfide + H2O <=> Thioredoxin + CDP (R02024, EC 1.17.4.1). Catalysed by ribonucleoside-diphosphate reductase alpha chain: COXBURSA331_A1736; ribonucleoside-diphosphate reductase beta chain: COXBURSA331_A1737.
6) dCDP <=> dCTP. ATP + dCDP <=> ADP + dCTP (R02326, EC 2.7.4.6). Catalysed by nucleoside-diphosphate kinase: ndk.
7) New starting compound: UDP => dUDP. Reaction R02018 (COXBURSA331_A1736, COXBURSA331_A1737), as in step 1 of reaction sequence 1.
8) dUDP <=> dUTP. Reaction R02331 (ndk), as in step 2 of reaction sequence 1.

Reaction sequence 4
1) L-Glutamine => Carbamoyl phosphate. 2 ATP + L-Glutamine + HCO3- + H2O <=> 2 ADP + Orthophosphate + L-Glutamate + Carbamoyl phosphate (R00575, EC 6.3.5.5). Catalysed by carbamoyl-phosphate synthase large subunit: carB (COXBURSA331_A1430); carbamoyl-phosphate synthase small subunit: carA (COXBURSA331_A1431).
2) Carbamoyl phosphate => N-Carbamoyl-L-aspartate. Carbamoyl phosphate + L-Aspartate <=> Orthophosphate + N-Carbamoyl-L-aspartate (R01397, EC 2.1.3.2). Catalysed by aspartate carbamoyltransferase catalytic subunit: pyrB (COXBURSA331_A2221).
3) N-Carbamoyl-L-aspartate <=> (S)-Dihydroorotate. (S)-Dihydroorotate + H2O <=> N-Carbamoyl-L-aspartate (R01993, EC 3.5.2.3). Catalysed by dihydroorotase: pyrC (COXBURSA331_A1891).
4) (S)-Dihydroorotate <=> Orotate. (S)-Dihydroorotate + Quinone <=> Orotate + Hydroquinone (R01868, EC 1.3.5.2). Catalysed by dihydroorotate dehydrogenase: pyrD (COXBURSA331_A0969).
5) Orotate + 5-Phospho-alpha-D-ribose 1-diphosphate <=> Orotidine 5'-phosphate. Orotidine 5'-phosphate + Diphosphate <=> Orotate + 5-Phospho-alpha-D-ribose 1-diphosphate (R01870, EC 2.4.2.10). Catalysed by orotate phosphoribosyltransferase: pyrE (COXBURSA331_A0402).
6) Orotidine 5'-phosphate => UMP. Orotidine 5'-phosphate <=> UMP + CO2 (R00965, EC 4.1.1.23). Catalysed by orotidine-5'-phosphate decarboxylase: pyrF (COXBURSA331_A0645).

Further reactions
* 3-Oxopropanoate => 3-Hydroxypropanoate. 3-Hydroxypropanoate + NADP+ <=> 3-Oxopropanoate + NADPH + H+ (R09289, EC 1.1.1.-). Catalysed by 3-hydroxy acid dehydrogenase / malonic semialdehyde reductase: COXBURSA331_A1696.
* UMP => Uridine. UMP + H2O <=> Uridine + Orthophosphate (R00963, EC 3.1.3.5). Catalysed by 5'-nucleotidase: COXBURSA331_A1377; 5'/3'-nucleotidase: surE (COXBURSA331_A1863).
* Uridine => UMP. ATP + Uridine <=> ADP + UMP (R00964, EC 2.7.1.48). Catalysed by uridine kinase: udk (COXBURSA331_A1079).
* Uridine => UMP. UTP + Uridine <=> UDP + UMP (R00967). Catalysed by uridine kinase: udk.
* Uridine => UMP. GTP + Uridine <=> GDP + UMP (R00968, EC 2.7.1.48). Catalysed by uridine kinase: udk.
* Uridine => UMP. ITP + Uridine <=> IDP + UMP (R00970). Catalysed by uridine kinase: udk.
* Uridine <=> Uracil. Uridine + Orthophosphate <=> Uracil + alpha-D-Ribose 1-phosphate (R01876, EC 2.4.2.3). Catalysed by uridine phosphorylase: COXBURSA331_A1217.
* Uridine => UMP. dGTP + Uridine <=> dGDP + UMP (R01880). Catalysed by uridine kinase: udk.
* Uridine => UMP. dTTP + Uridine <=> dTDP + UMP (R02097). Catalysed by uridine kinase: udk.
* Uridine => UMP. dCTP + Uridine <=> dCDP + UMP (R02327). Catalysed by uridine kinase: udk.
* Uridine => UMP. dUTP + Uridine <=> dUDP + UMP (R02332). Catalysed by uridine kinase: udk.
* dUMP => dUDP. ATP + dUMP <=> ADP + dUDP (R02098, EC 2.7.4.9). Catalysed by dTMP kinase: tmk.
* dUMP => Deoxyuridine. dUMP + H2O <=> Deoxyuridine + Orthophosphate (R02102, EC 3.1.3.5). Catalysed by 5'-nucleotidase: COXBURSA331_A1377; 5'/3'-nucleotidase: surE.
* Deoxyuridine => dUMP. ATP + Deoxyuridine <=> ADP + dUMP (R02099, EC 2.7.1.21). Catalysed by thymidine kinase: tdk (COXBURSA331_A0016).
* Deoxyuridine <=> Uracil. Deoxyuridine + Orthophosphate <=> Uracil + 2-Deoxy-D-ribose 1-phosphate (R02484, EC 2.4.2.3). Catalysed by uridine phosphorylase: COXBURSA331_A1217.
* dTMP => Thymidine. dTMP + H2O <=> Thymidine + Orthophosphate (R01569, EC 3.1.3.5). Catalysed by 5'-nucleotidase: COXBURSA331_A1377; 5'/3'-nucleotidase: surE.
* Thymidine => dTMP. ATP + Thymidine <=> ADP + dTMP (R01567, EC 2.7.1.21). Catalysed by thymidine kinase: tdk.
* Cytidine => CMP. ATP + Cytidine <=> ADP + CMP (R00513, EC 2.7.1.48). Catalysed by uridine kinase: udk.
* CMP => Cytidine. CMP + H2O <=> Cytidine + Orthophosphate (R00511, EC 3.1.3.5). Catalysed by 5'-nucleotidase: COXBURSA331_A1377; 5'/3'-nucleotidase: surE.
* Cytidine => CMP. UTP + Cytidine <=> UDP + CMP (R00516). Catalysed by uridine kinase: udk.
* CMP <=> CDP. ATP + CMP <=> ADP + CDP (R00512, EC 2.7.4.25). Catalysed by CMP/dCMP kinase: cmk (COXBURSA331_A0641).
* dCMP => Deoxycytidine. dCMP + H2O <=> Deoxycytidine + Orthophosphate (R01664, EC 3.1.3.5). Catalysed by 5'-nucleotidase: COXBURSA331_A1377; 5'/3'-nucleotidase: surE.
* dCMP <=> dCDP. ATP + dCMP <=> ADP + dCDP (R01665, EC 2.7.4.25). Catalysed by CMP/dCMP kinase: cmk.
* 2'-Deoxy-5-hydroxymethylcytidine-5'-diphosphate => 2'-Deoxy-5-hydroxymethylcytidine-5'-triphosphate. 2'-Deoxy-5-hydroxymethylcytidine-5'-diphosphate + ATP <=> 2'-Deoxy-5-hydroxymethylcytidine-5'-triphosphate + ADP (R00139, EC 2.7.4.6). Catalysed by nucleoside-diphosphate kinase: ndk.
* dCTP => dUTP. dCTP + H2O <=> dUTP + Ammonia (R02325, EC 3.5.4.13). Catalysed by dCTP deaminase: dcd (COXBURSA331_A1877).
* Cytidine => CMP. GTP + Cytidine <=> GDP + CMP (R00517, EC 2.7.1.48). Catalysed by uridine kinase: udk.
* Cytidine => CMP. dATP + Cytidine <=> dADP + CMP (R01548). Catalysed by uridine kinase: udk.
* Cytidine => CMP. dGTP + Cytidine <=> dGDP + CMP (R02091). Catalysed by uridine kinase: udk.
* Cytidine => CMP. dCTP + Cytidine <=> dCDP + CMP (R02371). Catalysed by uridine kinase: udk.
* Cytidine => CMP. dUTP + Cytidine <=> dUDP + CMP (R02372). Catalysed by uridine kinase: udk.
* 3'-UMP => Uridine. 3'-UMP + H2O <=> Uridine + Orthophosphate (R01877, EC 3.1.3.6). Catalysed by 5'/3'-nucleotidase: surE.
* 3'-CMP => Cytidine. 3'-CMP + H2O <=> Cytidine + Orthophosphate (R02370, EC 3.1.3.6). Catalysed by 5'/3'-nucleotidase: surE.

Compounds on the reference map, across all species
UDP; DNA; RNA; CMP; CTP; L-Glutamine; UTP; Urea; beta-Alanine; UMP; Uracil; CDP; 5-Phospho-alpha-D-ribose 1-diphosphate; Carbamoyl phosphate; Thymine; Thymidine; 3-Oxopropanoate; dCMP; Orotate; Uridine; (S)-Dihydroorotate; dTDP; dTMP; dUMP; Cytosine; Malonate; 5,6-Dihydrouracil; N-Carbamoyl-L-aspartate; dCTP; dTTP; dUTP; Cytidine; Deoxyuridine; 2-Deoxy-D-ribose 1-phosphate; dCDP; Barbiturate; Deoxycytidine; 3',5'-Cyclic CMP; 3-Hydroxypropanoate; Orotidine 5'-phosphate; Pseudouridine 5'-phosphate; (R)-3-Amino-2-methylpropanoate; dUDP; 3'-UMP; Carbamate; Pseudouridine; Methylmalonate; 2',3'-Cyclic CMP; 2',3'-Cyclic UMP; 5-Methylcytosine; 3-Ureidopropionate; 5-Hydroxymethyldeoxycytidylate; 5-Methylbarbiturate; 3'-CMP; P1,P4-Bis(5'-uridyl) tetraphosphate; 2'-Deoxy-5-hydroxymethylcytidine-5'-diphosphate; 2'-Deoxy-5-hydroxymethylcytidine-5'-triphosphate; 3-Oxo-3-ureidopropanoate; (Z)-3-Ureidoacrylate peracid; (Z)-3-Peroxyaminoacrylate; Aminoacrylate; Ureidoacrylate; 3-Oxo-3-ureidoisobutyrate; (R)-5,6-Dihydrothymine; (R)-3-Ureidoisobutyrate; 3',5'-Cyclic UMP

The pathway described above: Pyrimidine metabolism - Coxiella burnetii RSA 331
KEGG pathway cbs00240
Class: Metabolism > Nucleotide metabolism

Modules complete in this genome
* Pyrimidine ribonucleotide biosynthesis, UMP => UDP/UTP,CDP/CTP (M00052)
* Deoxyribonucleotide biosynthesis, ADP/GDP/CDP/UDP => dATP/dGTP/dCTP/dUTP (M00053)
* Pyrimidine deoxyribonucleotide biosynthesis, UDP => dTTP (M00938)

Related pathways
* Pentose phosphate pathway; Arginine biosynthesis; Alanine, aspartate and glutamate metabolism; Valine, leucine and isoleucine degradation; beta-Alanine metabolism
